Organism: Pseudarthrobacter psychrotolerans. Proteins placed by automatic annotation (unreviewed entries).

Sub-pathway: AMP from ADP
Step 1 of 1: adenylate kinase (EC 2.7.4.3). Genes: adk (GU243_09495, A0A6P1NHW8), adk (GU243_12535, A0A6P1NSB4)
  AMP + ATP = 2 ADP [RHEA:12973]

Pathway: AMP biosynthesis via salvage pathway (purine metabolism) in Pseudarthrobacter psychrotolerans.
